L-leucine degradation in Pisolithus tinctorius Marx 270

Class: Amino-acid degradation. Proteins placed by automatic annotation (unreviewed entries).

Sub-pathway: (S)-3-hydroxy-3-methylglutaryl-CoA from 3-isovaleryl-CoA
Step 2 of 3: methylcrotonoyl-CoA carboxylase (EC 6.4.1.4). Genes: M404DRAFT_19347 (A0A0C3JTS7)
  3-methylbut-2-enoyl-CoA + hydrogencarbonate + ATP = 3-methyl-(2E)-glutaconyl-CoA + ADP + phosphate + H(+) [RHEA:13589]
